Oxidoreductases: acting on the CH-OH group of donors (EC 1.1) in the metabolic network rhea_MYCMM of Mycobacterium marinum (strain ATCC BAA-535 / M)

- 3-isopropylmalate dehydrogenase: NADH + CO2 + 4-methyl-2-oxopentanoate <=> NAD(+) + (2R,3S)-3-isopropylmalate [generic compartment 1]. Genes: MMAR_1716. EC 1.1.1.85
- 1-deoxy-D-xylulose-5-phosphate reductoisomerase: NADP(+) + 2-C-methyl-D-erythritol 4-phosphate <=> NADPH + H(+) + 1-deoxy-D-xylulose 5-phosphate [generic compartment 1]. Genes: MMAR_1836. EC 1.1.1.267
- malate dehydrogenase (quinone): (S)-malate + a quinone <=> oxaloacetate + a quinol [generic compartment 1]. Genes: MMAR_1881. EC 1.1.5.4
- (S)-malate dehydrogenase (NAD(+), oxaloacetate-forming): NADH + H(+) + oxaloacetate <=> (S)-malate + NAD(+) [generic compartment 1]. Genes: MMAR_4198. EC 1.1.1.37
